# Various types of N-glycan biosynthesis - Bison bison bison (American bison)
KEGG pathway bbis00513
Organism: Bison bison bison (American bison) (Eukaryotes > Animals > Mammals > Artiodactyla)
The steps and any description are KEGG's general ones. This genome's genes are matched to them by orthology.
Class: Metabolism > Glycan biosynthesis and metabolism

## Reactions
(Glc)3 (GlcNAc)2 (Man)9 (PP-Dol)1 + Protein asparagine => Dolichyl diphosphate + (Glc)3 (GlcNAc)2 (Man)9 (Asn)1. Protein asparagine + G00008 <=> Dolichyl diphosphate + G00009 (R05976, EC 2.4.99.18). Catalysed by dolichyl-diphosphooligosaccharide---protein glycosyltransferase subunit 4: OST4 (104989065); dolichyl-diphosphooligosaccharide---protein glycosyltransferase: STT3A (104980690), STT3B (104985404); dolichyl-diphosphooligosaccharide---protein glycosyltransferase subunit 1 (ribophorin I): 104983839, RPN1 (104993679); dolichyl-diphosphooligosaccharide---protein glycosyltransferase subunit 2 (ribophorin II): RPN2 (104980469); dolichyl-diphosphooligosaccharide---protein glycosyltransferase subunit DAD1/OST2: DAD1 (104981975); dolichyl-diphosphooligosaccharide---protein glycosyltransferase subunit DDOST/WBP1: DDOST (104981072); dolichyl-diphosphooligosaccharide---protein glycosyltransferase subunit MAGT1/TUSC3: TUSC3 (104987776), MAGT1 (104993511); oligosaccharyltransferase complex subunit OSTC: OSTC (105002088); transmembrane protein 258: TMEM258 (104998709); dolichyl-diphosphooligosaccharide--protein glycosyltransferase subunit KCP2: KRTCAP2 (104987410).
(GlcNAc)2 (Man)8 (Asn)1 => (GlcNAc)2 (Man)5 (Asn)1. G10694 + 3 H2O <=> G00012 + 3 D-Mannose (R12479, EC 3.2.1.113). Catalysed by mannosyl-oligosaccharide alpha-1,2-mannosidase: MAN1C1 (104981132), MAN1A2 (104981559), MAN1A1 (105004364).
(GlcNAc)2 (Man)5 (Asn)1 => (GlcNAc)3 (Man)5 (Asn)1. UDP-N-acetyl-D-glucosamine + G00012 <=> UDP + G00013 (R05983, EC 2.4.1.101). Catalysed by alpha-1,3-mannosyl-glycoprotein beta-1,2-N-acetylglucosaminyltransferase: MGAT1 (104993306).
(GlcNAc)3 (Man)5 (Asn)1 => (GlcNAc)3 (Man)3 (Asn)1. G00013 + 2 H2O <=> G00014 + 2 alpha-D-Mannose (R05984, EC 3.2.1.114). Catalysed by alpha-mannosidase II: MAN2A2 (104989398), MAN2A1 (104991361).
(GlcNAc)3 (Man)3 (Asn)1 => (GlcNAc)4 (Man)3 (Asn)1. UDP-N-acetyl-D-glucosamine + G00014 <=> UDP + G00015 (R05985, EC 2.4.1.143). Catalysed by alpha-1,6-mannosyl-glycoprotein beta-1,2-N-acetylglucosaminyltransferase: MGAT2 (104990275).
(GlcNAc)4 (Man)3 (Asn)1 => Core fucose. GDP-L-fucose + G00015 <=> GDP + Core fucose (R05988, EC 2.4.1.68). Catalysed by glycoprotein 6-alpha-L-fucosyltransferase: FUT8 (104993469).
Core fucose => (Gal)2 (GlcNAc)4 (LFuc)1 (Man)3 (Asn)1. 2 UDP-D-galactose + Core fucose <=> 2 UDP + G00017 (R05989, EC 2.4.1.38). Catalysed by beta-1,4-galactosyltransferase 1: B4GALT1 (104988709); beta-1,4-galactosyltransferase 2: B4GALT2 (105004849); beta-1,4-galactosyltransferase 3: B4GALT3 (104984067).
(GlcNAc)3 (Man)3 (Asn)1 => (GlcNAc)3 (LFuc)1 (Man)3 (Asn)1. GDP-L-fucose + G00014 <=> GDP + G10770 (R09319, EC 2.4.1.68). Catalysed by glycoprotein 6-alpha-L-fucosyltransferase: FUT8.
(Gal)1 (GlcNAc)3 (LFuc)1 (Man)3 (Asn)1 => (Gal)1 (GlcNAc)2 (LFuc)1 (Man)3 (Asn)1. G13057 + H2O <=> N-Acetyl-D-glucosamine + G13058 (R09323, EC 3.2.1.52). Catalysed by hexosaminidase: HEXD (105000461).
UDP-N-acetyl-D-glucosamine + N-Acetyl-D-glucosaminyldiphosphodolichol <=> UDP + N,N'-Chitobiosyldiphosphodolichol (R05970, EC 2.4.1.141). Catalysed by beta-1,4-N-acetylglucosaminyltransferase: ALG14 (105003353).
GDP-D-mannose + N,N'-Chitobiosyldiphosphodolichol <=> GDP + G00003 (R05972, EC 2.4.1.142). Catalysed by beta-1,4-mannosyltransferase: ALG1 (104988939).
GDP-D-mannose + G00003 <=> GDP + G00004 (R05973, EC 2.4.1.132). Catalysed by alpha-1,3/alpha-1,6-mannosyltransferase: ALG2 (104993683).
UDP-N-acetyl-D-glucosamine + G00015 <=> UDP + G00020 (R05987, EC 2.4.1.145). Catalysed by alpha-1,3-mannosylglycoprotein beta-1,4-N-acetylglucosaminyltransferase A/B: MGAT4A (104980828), MGAT4D (104981306), MGAT4B (104981534).
G00005 + GDP-D-mannose <=> G10526 + GDP (R06127, EC 2.4.1.131). Catalysed by alpha-1,2-mannosyltransferase: ALG11 (104985472).
G10526 + GDP-D-mannose <=> G00006 + GDP (R06128, EC 2.4.1.131). Catalysed by alpha-1,2-mannosyltransferase: ALG11.
GDP-D-mannose + G00004 <=> GDP + G00005 (R06238, EC 2.4.1.257). Catalysed by alpha-1,3/alpha-1,6-mannosyltransferase: ALG2.
Dolichyl phosphate D-mannose + G00006 <=> Dolichyl phosphate + G10595 (R06258, EC 2.4.1.258). Catalysed by alpha-1,3-mannosyltransferase: ALG3 (105000022).
Dolichyl phosphate D-mannose + G10596 <=> Dolichyl phosphate + G10597 (R06260, EC 2.4.1.260). Catalysed by alpha-1,6-mannosyltransferase: ALG12 (104982684).
Dolichyl phosphate D-mannose + G10597 <=> Dolichyl phosphate + G00007 (R06261, EC 2.4.1.261). Catalysed by alpha-1,2-mannosyltransferase: ALG9 (105005079).

## Interactions and regulation (reference wiring, genes placed by orthology)
Key: -> activation, -| inhibition, => induced expression, =| repressed expression, --- binding, -+- dissociation, ..> indirect effect, -/- lost interaction, ... state change.
MAN1C1/MAN1A2/MAN1A1 is linked to MGAT1 (relation type not given)
MGAT1 is linked to MAN2A2/MAN2A1 (relation type not given)
MAN2A2/MAN2A1 is linked to MGAT2 (relation type not given)

## Other genes on the map
ST3GAL3 (105004855): CMP-N-acetylneuraminate-beta-1,4-galactoside alpha-2,3-sialyltransferase isoform X1 [K00781; EC 2.4.3.6]
B4GALNT3 (104992352): beta-1,4-N-acetylgalactosaminyltransferase 3 [K09656; EC 2.4.1.244]
CHST8 (104995207): carbohydrate 4-sulfotransferase 8 [K09672; EC 2.8.2.-]
CHST9 (104980311): carbohydrate 4-sulfotransferase 9 [K09673; EC 2.8.2.-]
HEXA (104982066): beta-hexosaminidase subunit alpha [K12373; EC 3.2.1.52]
104998398: beta-hexosaminidase subunit beta-like [K12373; EC 3.2.1.52]
104998454: beta-hexosaminidase subunit beta-like [K12373; EC 3.2.1.52]
MGAT4C (104982613): alpha-1,3-mannosyl-glycoprotein 4-beta-N-acetylglucosaminyltransferase C [K13748; EC 2.4.1.201, 2.4.1.145]

## Modules complete in this genome
N-glycosylation by oligosaccharyltransferase (M00072)
